Glycerol degradation via glycerol kinase pathway in Halorubrum aidingense JCM 13560

Class: Polyol metabolism. Proteins placed by automatic annotation (unreviewed entries).

Sub-pathway: sn-glycerol 3-phosphate from glycerol
Step 1 of 1: glycerol kinase (EC 2.7.1.30). Genes: glpK (C461_04127, M0PFE1)
  glycerol + ATP = sn-glycerol 3-phosphate + ADP + H(+) [RHEA:21644]

Sub-pathway: glycerone phosphate from sn-glycerol 3-phosphate (anaerobic route)
Step 1 of 1: glycerol-3-phosphate dehydrogenase (EC 1.1.5.3). Genes: C461_04132 (M0PF84)
  a quinone + sn-glycerol 3-phosphate = dihydroxyacetone phosphate + a quinol [RHEA:18977]
